Pyruvate oxidation in Methyloceanibacter caenitepidi Gela4

Genome GCF_000828475.1 (Alphaproteobacteria); 3 of 10 orthologous groups present.

- AcoB, Pyruvate/2-oxoglutarate/acetoin dehydrogenase complex, dehydrogenase (E1) component, beta subunit (COG0022; EC 1.2.4.1): GL4_RS10345 (WP_045367238.1, 477 aa)
  N(6)-[(R)-lipoyl]-L-lysyl-[protein] + pyruvate + H(+) = N(6)-[(R)-S(8)-acetyldihydrolipoyl]-L-lysyl-[protein] + CO2
- AceF, Pyruvate/2-oxoglutarate dehydrogenase complex, dihydrolipoamide acyltransferase (E2) component (COG0508; EC 2.3.1.12): GL4_RS00535 (WP_045363378.1, 434 aa), GL4_RS10345 (WP_045367238.1, 477 aa)
  N(6)-[(R)-dihydrolipoyl]-L-lysyl-[protein] + acetyl-CoA = N(6)-[(R)-S(8)-acetyldihydrolipoyl]-L-lysyl-[protein] + CoA
- AcoA, TPP-dependent pyruvate or acetoin dehydrogenase subunit alpha (COG1071; EC 1.2.4.1): GL4_RS10340 (WP_244462715.1, 309 aa)
  N(6)-[(R)-lipoyl]-L-lysyl-[protein] + pyruvate + H(+) = N(6)-[(R)-S(8)-acetyldihydrolipoyl]-L-lysyl-[protein] + CO2
Not found in this genome: PorA (COG0674), PorB (COG1013), PorG (COG1014), PorD (COG1144), PflD (COG1882), AceE (COG2609), PDC1 (COG3961)
